Nicotinate and nicotinamide metabolism - Sphingomonas donggukensis
KEGG pathway sdon00760
Organism: Sphingomonas donggukensis (Prokaryotes > Bacteria > Alphaproteobacteria > Sphingomonas)
Derived from the reference map by orthology, which does not show that the pathway is active here.
Class: Metabolism > Metabolism of cofactors and vitamins

[NAD biosynthesis, aspartate => quinolinate => NAD (module M00115, complete in this genome)]
1. L-Aspartate => Iminoaspartate. L-Aspartate + Oxygen <=> Iminoaspartate + Hydrogen peroxide (R00481, EC 1.4.3.16). Catalysed by L-aspartate oxidase: nadB (M9980_00400).
2. Iminoaspartate => Quinolinate. Quinolinate + 2 H2O + Orthophosphate <=> Iminoaspartate + Glycerone phosphate (R04292, EC 2.5.1.72). Catalysed by quinolinate synthase: nadA (M9980_07270).
3. Quinolinate => Nicotinate D-ribonucleotide. Nicotinate D-ribonucleotide + Diphosphate + CO2 <=> Quinolinate + 5-Phospho-alpha-D-ribose 1-diphosphate (R03348, EC 2.4.2.19). Catalysed by nicotinate-nucleotide pyrophosphorylase (carboxylating): nadC (M9980_07235).
4. Nicotinate D-ribonucleotide <=> Deamino-NAD+. ATP + Nicotinate D-ribonucleotide <=> Diphosphate + Deamino-NAD+ (R03005, EC 2.7.7.18). Catalysed by nicotinate-nucleotide adenylyltransferase: M9980_11655.
5. Deamino-NAD+ => NAD+. ATP + Deamino-NAD+ + L-Glutamine + H2O <=> AMP + Diphosphate + NAD+ + L-Glutamate (R00257, EC 6.3.5.1). Catalysed by NAD+ synthase (glutamine-hydrolysing): M9980_03775.

[Further reactions]
* Nicotinate => 6-Hydroxynicotinate. Nicotinate + H2O + 2 Ferricytochrome <=> 6-Hydroxynicotinate + 2 Ferrocytochrome + 2 H+ (R09473, EC 1.17.2.1). Catalysed by nicotinate dehydrogenase subunit A: M9980_05680.
* Succinate semialdehyde => Succinate. Succinate semialdehyde + NAD+ + H2O <=> Succinate + NADH + H+ (R00713, EC 1.2.1.16). Catalysed by succinate-semialdehyde dehydrogenase / glutarate-semialdehyde dehydrogenase: M9980_02155.
* Succinate semialdehyde => Succinate. Succinate semialdehyde + NADP+ + H2O <=> Succinate + NADPH + H+ (R00714, EC 1.2.1.16, 1.2.1.79). Catalysed by succinate-semialdehyde dehydrogenase / glutarate-semialdehyde dehydrogenase: M9980_02155.
* Nicotinate D-ribonucleotide => Nicotinate D-ribonucleoside. Nicotinate D-ribonucleotide + H2O <=> Nicotinate D-ribonucleoside + Orthophosphate (R03346, EC 3.1.3.5). Catalysed by 5'/3'-nucleotidase: surE (M9980_03935).
* Deamino-NAD+ => Nicotinate D-ribonucleotide. Deamino-NAD+ + H2O <=> AMP + Nicotinate D-ribonucleotide (R03004, EC 3.6.1.22, 3.6.1.9). Catalysed by NAD+ diphosphatase: nudC (M9980_10560); nucleoside triphosphate diphosphatase: mazG (M9980_05215).
* NAD+ => Nicotinamide D-ribonucleotide. NAD+ + H2O <=> AMP + Nicotinamide D-ribonucleotide (R00103, EC 3.6.1.22, 3.6.1.9). Catalysed by NAD+ diphosphatase: nudC; nucleoside triphosphate diphosphatase: mazG.
* Nicotinamide D-ribonucleotide <=> NAD+. ATP + Nicotinamide D-ribonucleotide <=> Diphosphate + NAD+ (R00137, EC 2.7.7.18). Catalysed by nicotinate-nucleotide adenylyltransferase: M9980_11655.
* NAD+ => NADP+. ATP + NAD+ <=> ADP + NADP+ (R00104, EC 2.7.1.23). Catalysed by NAD+ kinase: M9980_03600.
* NAD+ => Nicotinamide. NAD+ + Histone N6-acetyl-L-lysine + H2O <=> Nicotinamide + Histone-L-lysine + O-Acetyl-ADP-ribose + H+ (R10633, EC 2.3.1.286). Catalysed by NAD-dependent protein deacetylase/lipoamidase: M9980_12760.
* NAD+ => Nicotinamide. NAD+ + Protein N6-acetyl-L-lysine + H2O <=> Nicotinamide + Protein lysine + O-Acetyl-ADP-ribose + H+ (R10634, EC 2.3.1.286). Catalysed by NAD-dependent protein deacetylase/lipoamidase: M9980_12760.
* NAD+ <=> NADP+. NADPH + NAD+ + H+ <=> NADP+ + NADH + H+ (R13176, EC 7.1.1.1). Catalysed by proton-translocating NAD(P)+ transhydrogenase subunit alpha: M9980_11430, M9980_11440; proton-translocating NAD(P)+ transhydrogenase subunit beta: M9980_11445.
* Nicotinamide D-ribonucleotide => Nicotinate D-ribonucleotide. Nicotinamide D-ribonucleotide + H2O <=> Nicotinate D-ribonucleotide + Ammonia (R02322, EC 3.5.1.42). Catalysed by nicotinamide-nucleotide amidase: M9980_05265.
* Nicotinamide D-ribonucleotide => Nicotinamide-beta-riboside. Nicotinamide D-ribonucleotide + H2O <=> Nicotinamide-beta-riboside + Orthophosphate (R02323, EC 3.1.3.5). Catalysed by 5'/3'-nucleotidase: surE.

[Modules complete in this genome]
* NAD biosynthesis, aspartate => quinolinate => NAD (M00115)
